# NUB1
Organism: Homo sapiens
Evidence: text mining, prediction, high-throughput screens or automatic expansion of pathway diagrams; not curated as such by hand
Identifier: Q9Y5A7
Protein name: NEDD8 ultimate buster 1

Text-mined or predicted regulation:
1. Transcription factors without a cited paper, each regulates transcription of NUB1: CEBPA, CTCF, EGR1, ETS1, FOS, FOXA1, GATA3, HNF4A [PAZAR, DoRothEA confidence D]; IRF1, SETDB1 [ReMap, DoRothEA confidence D]; IRF2 [ARACNe-GTEx, ReMap, DoRothEA confidence C]; STAT1, ZNF263 [ARACNe-GTEx, PAZAR, DoRothEA confidence D]; STAT2 [ENCODE-proximal, ReMap, DoRothEA confidence D]